Glutathione metabolism in Plenodomus lingam JN3

Class: Sulfur metabolism. Proteins placed by automatic annotation (unreviewed entries).

Member: glutathione gamma-glutamate hydrolase (EC 3.4.19.13); gamma-glutamyltransferase (EC 2.3.2.2). Genes: LEMA_P102270.1 (E4ZZI0)
  glutathione + H2O = L-cysteinylglycine + L-glutamate [RHEA:28807]
  an N-terminal (5-L-glutamyl)-[peptide] + an alpha-amino acid = 5-L-glutamyl amino acid + an N-terminal L-alpha-aminoacyl-[peptide] [RHEA:23904]
  an S-substituted glutathione + H2O = an S-substituted L-cysteinylglycine + L-glutamate [RHEA:59468]
